Myo-inositol biosynthesis in Plasmodium ovale wallikeri

Class: Polyol metabolism. Proteins placed by automatic annotation (unreviewed entries).

Sub-pathway: myo-inositol from D-glucose 6-phosphate
Step 1 of 2: inositol-3-phosphate synthase (EC 5.5.1.4). Genes: POVWA1_032440 (A0A1A8YYY7)
  D-glucose 6-phosphate = 1D-myo-inositol 3-phosphate [RHEA:10716]
